A KEGG organism pathway
Organism: Maribacter sp. HTCC2170 (Prokaryotes > Bacteria > Bacteroidota > Maribacter)
Genes are placed on KEGG's reference pathway by orthology. The organism may not use every step.

Genes:
- FB2170_12656: putative endonuclease [K10773; EC 3.2.2.-, 4.2.99.18]
- FB2170_11911: uracil-DNA glycosylase [K03648; EC 3.2.2.27]
- FB2170_07469: A/G-specific adenine glycosylase [K03575; EC 3.2.2.31]
- FB2170_07654: 3-methyladenine DNA glycosylase [K01246; EC 3.2.2.20]
- FB2170_07334: exodeoxyribonuclease [K01142; EC 3.1.11.2]
- FB2170_09421: hypothetical protein [K01142; EC 3.1.11.2]
- FB2170_03150: DNA polymerase I [K02335; EC 2.7.7.7]
- FB2170_06385: single-stranded-DNA-specific exonuclease recJ [K07462; EC 3.1.-.-]
- FB2170_13426: DNA ligase [K01972; EC 6.5.1.2]

The pathway described above: Base excision repair - Maribacter sp. HTCC2170
KEGG pathway fbc03410
Class: Genetic Information Processing > Replication and repair
